Alpha-ribazole biosynthesis in Oceanospirillum sediminis

Class: Nucleoside biosynthesis. Proteins placed by automatic annotation (unreviewed entries).

Sub-pathway: alpha-ribazole from 5,6-dimethylbenzimidazole
Step 1 of 2: nicotinate-nucleotide--dimethylbenzimidazole phosphoribosyltransferase (EC 2.4.2.21). Genes: cobT (H4O21_01935, A0A839IKB1)
  5,6-dimethylbenzimidazole + nicotinate beta-D-ribonucleotide = alpha-ribazole 5'-phosphate + nicotinate + H(+) [RHEA:11196]
